A KEGG organism pathway
Organism: Peribacillus frigoritolerans (Prokaryotes > Bacteria > Bacilli > Peribacillus)
Derived from the reference map by orthology, which does not show that the pathway is active here.

## Reactions
  1D-myo-Inositol 3-phosphate => myo-Inositol. 1D-myo-Inositol 3-phosphate + H2O <=> myo-Inositol + Orthophosphate (R01187, EC 3.1.3.25). Catalysed by myo-inositol-1(or 4)-monophosphatase: L8956_07680.
  Inositol 1-phosphate => myo-Inositol. Inositol 1-phosphate + H2O <=> myo-Inositol + Orthophosphate (R01185, EC 3.1.3.25). Catalysed by myo-inositol-1(or 4)-monophosphatase: L8956_07680.
  myo-Inositol <=> 2,4,6/3,5-Pentahydroxycyclohexanone. myo-Inositol + NAD+ <=> 2,4,6/3,5-Pentahydroxycyclohexanone + NADH + H+ (R01183, EC 1.1.1.18). Catalysed by myo-inositol 2-dehydrogenase / D-chiro-inositol 1-dehydrogenase: L8956_04500.
  2,4,6/3,5-Pentahydroxycyclohexanone <=> 3D-3,5/4-Trihydroxycyclohexane-1,2-dione. 2,4,6/3,5-Pentahydroxycyclohexanone <=> 3D-3,5/4-Trihydroxycyclohexane-1,2-dione + H2O (R02782, EC 4.2.1.44). Catalysed by inosose dehydratase: iolE (L8956_04490).
  3D-3,5/4-Trihydroxycyclohexane-1,2-dione => 5-Deoxy-D-glucuronate. 3D-3,5/4-Trihydroxycyclohexane-1,2-dione + H2O <=> 5-Deoxy-D-glucuronate (R08603, EC 3.7.1.22). Catalysed by 3D-(3,5/4)-trihydroxycyclohexane-1,2-dione acylhydrolase (decyclizing): iolD (L8956_04485).
  5-Deoxy-D-glucuronate <=> 2-Deoxy-5-keto-D-gluconic acid (R08503, EC 5.3.1.30). Catalysed by 5-deoxy-glucuronate isomerase: iolB (L8956_04475).
  2-Deoxy-5-keto-D-gluconic acid => 2-Deoxy-5-keto-D-gluconic acid 6-phosphate. 2-Deoxy-5-keto-D-gluconic acid + ATP <=> 2-Deoxy-5-keto-D-gluconic acid 6-phosphate + ADP (R05661, EC 2.7.1.92). Catalysed by 5-dehydro-2-deoxygluconokinase: iolC (L8956_04480).
  2-Deoxy-5-keto-D-gluconic acid 6-phosphate => Glycerone phosphate + 3-Oxopropanoate. 2-Deoxy-5-keto-D-gluconic acid 6-phosphate <=> 3-Oxopropanoate + Glycerone phosphate (R05378, EC 4.1.2.29). Catalysed by 6-phospho-5-dehydro-2-deoxy-D-gluconate aldolase: fba (L8956_04515).
  3-Oxopropanoate => Acetyl-CoA. 3-Oxopropanoate + CoA + NAD+ <=> Acetyl-CoA + CO2 + NADH + H+ (R00705, EC 1.2.1.18, 1.2.1.27). Catalysed by malonate-semialdehyde dehydrogenase (acetylating) / methylmalonate-semialdehyde dehydrogenase: L8956_04470, L8956_13445.
  3-Oxopropanoate => Acetyl-CoA. 3-Oxopropanoate + CoA + NADP+ <=> Acetyl-CoA + CO2 + NADPH + H+ (R00706, EC 1.2.1.18). Catalysed by malonate-semialdehyde dehydrogenase (acetylating) / methylmalonate-semialdehyde dehydrogenase: L8956_04470, L8956_13445.
  Glycerone phosphate => D-Glyceraldehyde 3-phosphate. D-Glyceraldehyde 3-phosphate <=> Glycerone phosphate (R01015, EC 5.3.1.1). Catalysed by triosephosphate isomerase (TIM): tpiA (L8956_24960).
  myo-Inositol 4-phosphate => myo-Inositol. myo-Inositol 4-phosphate + H2O <=> myo-Inositol + Orthophosphate (R01186, EC 3.1.3.25). Catalysed by myo-inositol-1(or 4)-monophosphatase: L8956_07680.
  1D-chiro-Inositol <=> 1-Keto-D-chiro-inositol. 1D-chiro-Inositol + NAD+ <=> 1-Keto-D-chiro-inositol + NADH + H+ (R09951, EC 1.1.1.369). Catalysed by myo-inositol 2-dehydrogenase / D-chiro-inositol 1-dehydrogenase: L8956_04500.
  1-Keto-D-chiro-inositol <=> 2,4,6/3,5-Pentahydroxycyclohexanone (R09952, EC 5.3.99.11). Catalysed by 2-keto-myo-inositol isomerase: iolI (L8956_04510).
  scyllo-Inositol <=> 2,4,6/3,5-Pentahydroxycyclohexanone. scyllo-Inositol + NADP+ <=> 2,4,6/3,5-Pentahydroxycyclohexanone + NADPH + H+ (R09954, EC 1.1.1.371, 1.1.1.-). Catalysed by scyllo-inositol 2-dehydrogenase (NADP+): L8956_11675; scyllo-inositol 2-dehydrogenase (NADP+): L8956_06820.

This pathway is Inositol phosphate metabolism - Peribacillus frigoritolerans.
KEGG pathway pfri00562
Class: Metabolism > Carbohydrate metabolism
